One subsystem of AGORA2 Arcobacter butzleri ED 1, a genome-scale metabolic model of Arcobacter butzleri ED 1, version 2.01: 53 reactions and 36 genes.

1. Adenylate Kinase, EC 2.7.4.3
   AMP + ATP <-> 2 ADP  (cytosol)
   Genes: 944546.4.731_17.peg or 944546.4.732_17.peg

2. Adentylate Kinase (GTP), EC 2.7.4.10, 2.7.4.4
   AMP + GTP <-> ADP + GDP  (cytosol)
   Genes: 944546.4.731_17.peg or 944546.4.732_17.peg

3. Adenylate Cyclase, EC 4.6.1.1
   ATP -> 3,5-cyclic AMP(1-) + Diphosphate  (cytosol)
   Genes: ABED_RS04485 or ABED_RS04485

4. Adenosine Kinase, EC 2.7.1.20, 2.7.1.74
   Adenosine + ATP -> ADP + AMP + H+  (cytosol)
   Genes: WP_004510185.1 or ABED_RS00680

5. Adenosine Monophosphate Deaminase, EC 3.5.4.17, 3.5.4.6
   AMP + H2O + H+ -> IMP + Ammonium  (cytosol)
   Genes: WP_014468379.1 or WP_014469152.1

6. Adenylosuccinate Synthase, EC 6.3.4.4
   L-aspartate + GTP + IMP -> N6-(1,2-Dicarboxyethyl)-AMP + GDP + 2 H+ + phosphate  (cytosol)
   Genes: 944546.4.124.peg

7. IMP Dehydrogenase, EC 1.1.1.205
   H2O + IMP + NAD+ -> H+ + NADH + Xanthosine 5-phosphate  (cytosol)
   Genes: 944546.4.874_19.peg

8. GMP Synthase, EC 6.3.5.2
   ATP + L-glutamine + H2O + Xanthosine 5-phosphate -> AMP + L-glutamate + GMP + 2 H+ + Diphosphate  (cytosol)
   Genes: 944546.4.975_17.peg

9. Guanylate Kinase (GMP:ATP), EC 2.7.4.8
   ATP + GMP <-> ADP + GDP  (cytosol)
   Genes: (ABED_RS02665 or WP_014468290.1) or (ABED_RS02665 or WP_014468290.1)

10. guanylate kinase (GMPdATP), EC 2.7.4.8
   dATP + GMP <-> dADP + GDP  (cytosol)
   Genes: WP_014468290.1 or ABED_RS02665

11. adenylate kinase (dATP)
   AMP + dATP <-> ADP + dADP  (cytosol)
   Genes: 944546.4.731_17.peg or 944546.4.732_17.peg

12. Nucleoside-Diphosphate Kinase (ATP:dADP), EC 2.7.4.6
   ATP + dADP <-> ADP + dATP  (cytosol)
   Genes: ABED_RS01410 or WP_004510347.1

13. ATP:AMP Phosphotransferase Ec:2.7.4.11
   ATP + dAMP(2-) <-> ADP + dADP  (cytosol)
   Genes: (ABED_RS03710 or WP_014468441.1 or WP_012012522.1 or ABED_RS03705) or WP_049794794.1

14. 3, 5-Bisphosphate Nucleotidase, EC 3.1.3.7, 3.1.3.97
   H2O + adenosine 3,5-bismonophosphate(4-) -> AMP + phosphate  (cytosol)

15. Cytidylate Kinase (CMP), EC 2.7.4.14, 2.7.4.25
   ATP + CMP <-> ADP + CDP  (cytosol)

16. adenylate kinase (CTP)
   AMP + CTP <-> ADP + CDP  (cytosol)
   Genes: 944546.4.731_17.peg or 944546.4.732_17.peg

17. Nucleoside-Diphosphate Kinase (ATP:CDP), EC 2.7.4.6
   ATP + CDP <-> ADP + CTP  (cytosol)
   Genes: ABED_RS01410 or WP_004510347.1

18. ribonucleoside-triphosphate reductase (CTP), EC 1.17.4.2
   CTP + Reduced thioredoxin -> dCTP + H2O + Oxidized thioredoxin  (cytosol)
   Genes: ABED_RS05910

19. adenylate kinase (dCTP)
   AMP + dCTP <-> ADP + dCDP  (cytosol)
   Genes: 944546.4.731_17.peg or 944546.4.732_17.peg

20. Nucleoside-Diphosphate Kinase (ATP:dCDP), EC 2.7.4.6
   ATP + dCDP <-> ADP + dCTP  (cytosol)
   Genes: ABED_RS01410 or WP_004510347.1

21. Ribonucleoside-Diphosphate Reductase (CDP), EC 1.17.4.1
   CDP + Reduced thioredoxin -> dCDP + H2O + Oxidized thioredoxin  (cytosol)
   Genes: ABED_RS00105 or ABED_RS00100

22. Deoxyguanylate Kinase (dGMP:ATP), EC 2.7.4.12, 2.7.4.13, 2.7.4.8
   ATP + dGMP <-> ADP + dGDP  (cytosol)
   Genes: (ABED_RS02665 or WP_014468290.1) or (WP_014468290.1 or ABED_RS02665)

23. adenylate kinase (dGTP)
   AMP + dGTP <-> ADP + dGDP  (cytosol)
   Genes: 944546.4.731_17.peg or 944546.4.732_17.peg

24. Nucleoside-Diphosphate Kinase (ATP:dGDP), EC 2.7.4.6
   ATP + dGDP <-> ADP + dGTP  (cytosol)
   Genes: ABED_RS01410 or WP_004510347.1

25. Nucleoside triphosphate tripolyhydrolase, EC 3.1.5.1
   dGTP + H2O -> Deoxyguanosine + triphosphate(5-)  (cytosol)
   Genes: WP_014468686.1

26. adenylate kinase (Inorganic triphosphate), EC 2.7.4.3
   AMP + triphosphate(5-) <-> ADP + Diphosphate  (cytosol)
   Genes: ABED_RS03705 or WP_012012522.1 or WP_014468441.1 or ABED_RS03710

27. Deoxyuridine Phosphorylase, EC 2.4.2.1, 2.4.2.2, 2.4.2.3, 2.4.2.4
   Deoxyuridine + phosphate <-> 2-Deoxy-D-ribose 1-phosphate + uracil  (cytosol)
   Genes: ABED_RS00280 or WP_014467947.1

28. Nucleoside-Diphosphate Kinase (ATP:GDP), EC 2.7.4.6
   ATP + GDP <-> ADP + GTP  (cytosol)
   Genes: ABED_RS01410 or WP_004510347.1

29. Nucleoside-Diphosphate Kinase (ATP:DIDP), EC 2.7.4.6
   ATP + dIDP <-> ADP + dITP(4-)  (cytosol)
   Genes: WP_004510347.1

30. Nucleoside-Diphosphate Kinase (ATP:UDP), EC 2.7.4.6
   ATP + UDP <-> ADP + UTP  (cytosol)
   Genes: 944546.4.277_16.peg

31. CTP Synthase (NH3), EC 6.3.4.2
   ATP + Ammonium + UTP -> ADP + CTP + 2 H+ + phosphate  (cytosol)
   Genes: ABED_RS10625 or (WP_014468817.1 or ABED_RS06085)

32. ribonucleoside-triphosphate reductase (UTP), EC 1.17.4.2
   Reduced thioredoxin + UTP -> dUTP + H2O + Oxidized thioredoxin  (cytosol)
   Genes: ABED_RS05910

33. adenylate kinase (dUTP)
   AMP + dUTP <-> ADP + dUDP  (cytosol)
   Genes: 944546.4.731_17.peg or 944546.4.732_17.peg

34. Nucleoside-Diphosphate Kinase (ATP:dUDP), EC 2.7.4.6
   ATP + dUDP <-> ADP + dUTP  (cytosol)
   Genes: ABED_RS01410 or WP_004510347.1

35. ATP:dUMP Phosphotransferase, EC 3.2.1.18
   ATP + dUMP <-> ADP + dUDP  (cytosol)
   Genes: (ABED_RS02665 or WP_014468290.1) or WP_014468605.1

36. Uridine triphosphate:AMP phosphotransferase, EC 2.7.4.10
   AMP + UTP <-> ADP + UDP  (cytosol)
   Genes: 944546.4.731_17.peg or 944546.4.732_17.peg

37. Nucleoside-Diphosphate Kinase (ATP:IDP), EC 2.7.4.6
   ATP + IDP(3-) <-> ADP + ITP(3-)  (cytosol)
   Genes: ABED_RS01410 or WP_004510347.1

38. ATP:nucleoside-phosphate phosphotransferase
   ATP + Nucleoside phosphate <-> ADP + Nucleoside diphosphate  (cytosol)
   Genes: ABED_RS02665 or WP_014468290.1

39. guanosine-3,5-bis(diphosphate) 3-diphosphatase, EC 3.1.7.2
   H2O + Guanosine 3,5-bis(diphosphate) -> GDP + Diphosphate  (cytosol)
   Genes: ABED_RS03085

40. Purine-Nucleoside Phosphorylase (Adenosine), EC 2.4.2.1
   Adenosine + phosphate <-> Adenine + alpha-D-Ribose 1-phosphate  (cytosol)
   Genes: ABED_RS00280 or WP_014467947.1

41. Purine-Nucleoside Phosphorylase (Xanthosine), EC 2.4.2.-, 2.4.2.1
   phosphate + xanthosine <-> alpha-D-Ribose 1-phosphate + Xanthine  (cytosol)
   Genes: ABED_RS00280 or WP_014467947.1

42. Ribonucleoside-Diphosphate Reductase (ADP), EC 1.17.4.1
   ADP + Reduced thioredoxin -> dADP + H2O + Oxidized thioredoxin  (cytosol)
   Genes: ABED_RS00105 or ABED_RS00100

43. Ribonucleoside-Diphosphate Reductase (GDP), EC 1.17.4.1
   GDP + Reduced thioredoxin -> dGDP + H2O + Oxidized thioredoxin  (cytosol)
   Genes: ABED_RS00105 or ABED_RS00100

44. Ribonucleoside-Diphosphate Reductase (UDP), EC 1.17.4.1
   Reduced thioredoxin + UDP -> dUDP + H2O + Oxidized thioredoxin  (cytosol)
   Genes: ABED_RS00105 or ABED_RS00100

45. ribonucleoside-triphosphate reductase (ATP), EC 1.17.4.2
   ATP + Reduced thioredoxin -> dATP + H2O + Oxidized thioredoxin  (cytosol)
   Genes: ABED_RS05910

46. ribonucleoside-triphosphate reductase (GTP), EC 1.17.4.2
   GTP + Reduced thioredoxin -> dGTP + H2O + Oxidized thioredoxin  (cytosol)
   Genes: ABED_RS05910

47. Sulfate Adenylyltransferase, EC 2.7.7.4
   ATP + H+ + sulfate -> 5-adenylyl sulfate(2-) + Diphosphate  (cytosol)
   Genes: 944546.4.1979_10.peg or 944546.4.1980_9.peg

48. Thymidylate Synthase, EC 2.1.1.45
   dUMP + 5,10-Methylenetetrahydrofolate -> 7,8-Dihydrofolate + dTMP  (cytosol)
   Genes: WP_014469583.1

49. DTMP Kinase, EC 2.7.4.12, 2.7.4.13, 2.7.4.9
   ATP + dTMP -> ADP + dTDP  (cytosol)
   Genes: ABED_RS04660 or WP_014468605.1

50. adenylate kinase (dTTP)
   AMP + dTTP <-> ADP + dTDP  (cytosol)
   Genes: 944546.4.731_17.peg or 944546.4.732_17.peg

51. Nucleoside-Diphosphate Kinase (ATP:dTDP), EC 2.7.4.6
   ATP + dTDP <-> ADP + dTTP  (cytosol)
   Genes: ABED_RS01410 or WP_004510347.1

52. UMP Kinase, EC 2.7.4.14, 2.7.4.22, 2.7.4.4
   ATP + UMP <-> ADP + UDP  (cytosol)
   Genes: (ABED_RS03705 or WP_012012522.1 or WP_014468441.1 or ABED_RS03710) or (WP_014468290.1 or ABED_RS02665)

53. Guanosine Aminohydrolase, EC 3.5.4.15
   Guanosine + H2O + H+ <-> Ammonium + xanthosine  (cytosol)
   Genes: ABED_RS00565

Subsystem: Nucleotide interconversion